Streptomycin biosynthesis - Heliangelus exortis (tourmaline sunangel)
KEGG pathway hek00521
Organism: Heliangelus exortis (tourmaline sunangel)
Projected from a reference pathway through KEGG orthologs, so not all of it need apply to this organism.
Only part of this genome's gene assignments is listed here.
Class: Metabolism > Biosynthesis of other secondary metabolites

## Reactions
- D-Glucose 1-phosphate <=> D-Glucose 6-phosphate (R08639, EC 5.4.2.2). Catalysed by phosphoglucomutase: PGM1 (139798845).
- D-Glucose 6-phosphate <=> 1D-myo-Inositol 3-phosphate (R07324, EC 5.5.1.4). Catalysed by myo-inositol-1-phosphate synthase: ISYNA1 (139788169).
- 1D-myo-Inositol 3-phosphate => myo-Inositol. 1D-myo-Inositol 3-phosphate + H2O <=> myo-Inositol + Orthophosphate (R01187, EC 3.1.3.25). Catalysed by myo-inositol-1(or 4)-monophosphatase: IMPA2 (139793054), IMPA1 (139793329).
- D-Glucose => D-Glucose 6-phosphate. ATP + D-Glucose <=> ADP + D-Glucose 6-phosphate (R00299, EC 2.7.1.1). Catalysed by hexokinase: LOC139788831 (139788831), LOC139798420 (139798420), LOC139798421 (139798421), HK3 (139803088).
